Organism: Brassica napus
Source: MapMan bin assignment (PLAZA 5.0)

Genes assigned to this bin (6):
A09p50150, A04p03820, C08p32520, A05p02310, C04p35340, C04p02750

MapMan bin: Protein modification > glycosylation > N-linked glycosylation > dolichol-phosphate-linked oligosaccharide precursor assembly > UDP-N-acetylglucosamine-phosphate transferase (ALG7)
Identifier: 18.1.1.4.1
Parent bin: Protein modification > glycosylation > N-linked glycosylation > dolichol-phosphate-linked oligosaccharide precursor assembly
